Organism: Zea mays
Source: MapMan bin assignment (MapMan store resource 537)

Genes assigned to this bin (2):
- LOC541709 (recombination protein51 gene a)
- LOC541710 (recombination protein51 gene b)

MapMan bin: DNA damage response > homologous recombination repair (HR) > BRCC regulatory holo-complex > component RAD51
Identifier: 14.3.1.5
Parent bin: DNA damage response > homologous recombination repair (HR) > BRCC regulatory holo-complex
